Organism: Burkholderia latens. Proteins placed by automatic annotation (unreviewed entries).

Member: gamma-glutamyltransferase (EC 2.3.2.2); glutathione gamma-glutamate hydrolase (EC 3.4.19.13). Genes: ggt (F7R21_24970, A0A6H9SWF3)
  an N-terminal (5-L-glutamyl)-[peptide] + an alpha-amino acid = 5-L-glutamyl amino acid + an N-terminal L-alpha-aminoacyl-[peptide] [RHEA:23904]
  glutathione + H2O = L-cysteinylglycine + L-glutamate [RHEA:28807]
  an S-substituted glutathione + H2O = an S-substituted L-cysteinylglycine + L-glutamate [RHEA:59468]
Member: glutathione gamma-glutamate hydrolase (EC 3.4.19.13); gamma-glutamyltransferase (EC 2.3.2.2). Genes: ggt (F7R21_05935, A0A6H9TTV1)
  glutathione + H2O = L-cysteinylglycine + L-glutamate [RHEA:28807]
  an N-terminal (5-L-glutamyl)-[peptide] + an alpha-amino acid = 5-L-glutamyl amino acid + an N-terminal L-alpha-aminoacyl-[peptide] [RHEA:23904]
  an S-substituted glutathione + H2O = an S-substituted L-cysteinylglycine + L-glutamate [RHEA:59468]
Member: glutathione gamma-glutamate hydrolase (EC 3.4.19.13); gamma-glutamyltransferase (EC 2.3.2.2). Genes: ggt (F7R21_13775, A0A6H9SPM4)
  glutathione + H2O = L-cysteinylglycine + L-glutamate [RHEA:28807]
  an S-substituted glutathione + H2O = an S-substituted L-cysteinylglycine + L-glutamate [RHEA:59468]
  an N-terminal (5-L-glutamyl)-[peptide] + an alpha-amino acid = 5-L-glutamyl amino acid + an N-terminal L-alpha-aminoacyl-[peptide] [RHEA:23904]

Pathway: glutathione metabolism (sulfur metabolism) in Burkholderia latens.
